Polyprenyl Metabolism in Roseovarius albus CECT 7450
Subsystem of EMBL GEMs Roseovarius albus CECT 7450, a genome-scale metabolic model of Roseovarius albus CECT 7450. It holds 3 reactions and 2 genes.
The model file names no subsystems; reactions are grouped by the subsystem or pathway that their identifiers have in BiGG, VMH, KEGG or MetaCyc, so a group may be only a fragment of its pathway.

reaction | equation | compartment | EC | gene rule | PMID
Decaprenyl synthase | Farnesyl diphosphate + 7 Isopentenyl diphosphate -> 7 Diphosphate + All trans Decaprenyl diphosphate | cytosol | 2.5.1.91 | WP_085805199.1 | -
Undecaprenyl-diphosphate synthase | Isopentenyl diphosphate + All trans Decaprenyl diphosphate -> Diphosphate + Undecaprenyl diphosphate | cytosol | - | WP_085805199.1 | -
2C-methyl-D-erythritol 2,4 cyclodiphosphate dehydratase | 2-C-methyl-D-erythritol 2,4-cyclodiphosphate + H+ -> 1-hydroxy-2-methyl-2-(E)-butenyl 4-diphosphate + H2O | cytosol | - | WP_085803966.1 | -

Genes: WP_085805199.1, WP_085803966.1